Cell cycle organisation > cytokinesis > cell-plate formation > cell-plate-SNARE assembly protein (SEC11/KEULE)
Utricularia gibba, MapMan bin assignment (PLAZA 5.0)

Identifier: 13.4.2.4
Parent bin: Cell cycle organisation > cytokinesis > cell-plate formation

Genes assigned to this bin (2):
- unitig_749.g13413
- unitig_749.g13779
